Protein modification > targeting peptide maturation > endomembrane system > gamma secretase complex
Arabidopsis thaliana, MapMan bin assignment (MapMan store resource 532)

Identifier: 18.11.1.5
Parent bin: Protein modification > targeting peptide maturation > endomembrane system
Child terms with annotated genes: Protein modification > targeting peptide maturation > endomembrane system > gamma secretase complex > catalytic component PS (2); Protein modification > targeting peptide maturation > endomembrane system > gamma secretase complex > component NCT (1); Protein modification > targeting peptide maturation > endomembrane system > gamma secretase complex > component PEN2 (1); Protein modification > targeting peptide maturation > endomembrane system > gamma secretase complex > component APH1 (1)

Protein modification > targeting peptide maturation > endomembrane system > gamma secretase complex > catalytic component PS (2):
- PS1
- PS2

Protein modification > targeting peptide maturation > endomembrane system > gamma secretase complex > component NCT (1):
AT3G52640

Protein modification > targeting peptide maturation > endomembrane system > gamma secretase complex > component PEN2 (1):
AT5G09310

Protein modification > targeting peptide maturation > endomembrane system > gamma secretase complex > component APH1 (1):
AT2G31440
